# evm.TU.supercontig_2.240 targets (part 2 of 5)

Organism: Carica papaya
Source: PlantRegMap
Method: promoter scan with the factor's binding motif, no further support

Genes with the motif in their promoter, continued:
evm.TU.supercontig_13.166, evm.TU.supercontig_13.170, evm.TU.supercontig_13.182, evm.TU.supercontig_13.183, evm.TU.supercontig_13.185, evm.TU.supercontig_13.187, evm.TU.supercontig_13.2, evm.TU.supercontig_13.201, evm.TU.supercontig_13.221, evm.TU.supercontig_13.224, evm.TU.supercontig_13.227, evm.TU.supercontig_13.23, evm.TU.supercontig_13.236, evm.TU.supercontig_13.237, evm.TU.supercontig_13.238, evm.TU.supercontig_13.248, evm.TU.supercontig_13.250, evm.TU.supercontig_13.253, evm.TU.supercontig_13.256, evm.TU.supercontig_13.264, evm.TU.supercontig_13.267, evm.TU.supercontig_13.269, evm.TU.supercontig_13.27, evm.TU.supercontig_13.270, evm.TU.supercontig_13.272,
evm.TU.supercontig_13.277, evm.TU.supercontig_13.280, evm.TU.supercontig_13.281, evm.TU.supercontig_13.285, evm.TU.supercontig_13.288, evm.TU.supercontig_13.290, evm.TU.supercontig_13.294, evm.TU.supercontig_13.299, evm.TU.supercontig_13.30, evm.TU.supercontig_13.303, evm.TU.supercontig_13.305, evm.TU.supercontig_13.309, evm.TU.supercontig_13.37, evm.TU.supercontig_13.38, evm.TU.supercontig_13.40, evm.TU.supercontig_13.44, evm.TU.supercontig_13.45, evm.TU.supercontig_13.56, evm.TU.supercontig_13.59, evm.TU.supercontig_13.65, evm.TU.supercontig_13.66, evm.TU.supercontig_13.73, evm.TU.supercontig_13.74, evm.TU.supercontig_13.77, evm.TU.supercontig_13.78,
evm.TU.supercontig_13.84, evm.TU.supercontig_13.88, evm.TU.supercontig_13.97, evm.TU.supercontig_13.99, evm.TU.supercontig_130.25, evm.TU.supercontig_130.3, evm.TU.supercontig_130.34, evm.TU.supercontig_130.43, evm.TU.supercontig_130.47, evm.TU.supercontig_130.48, evm.TU.supercontig_130.51, evm.TU.supercontig_130.57, evm.TU.supercontig_130.58, evm.TU.supercontig_130.67, evm.TU.supercontig_130.76, evm.TU.supercontig_130.83, evm.TU.supercontig_1301.1, evm.TU.supercontig_1308.2, evm.TU.supercontig_1309.1, evm.TU.supercontig_131.12, evm.TU.supercontig_131.23, evm.TU.supercontig_131.34, evm.TU.supercontig_131.49, evm.TU.supercontig_131.52, evm.TU.supercontig_131.58,
evm.TU.supercontig_131.60, evm.TU.supercontig_131.62, evm.TU.supercontig_131.71, evm.TU.supercontig_131.72, evm.TU.supercontig_131.80, evm.TU.supercontig_131.84, evm.TU.supercontig_131.85, evm.TU.supercontig_131.86, evm.TU.supercontig_131.87, evm.TU.supercontig_131.88, evm.TU.supercontig_131.90, evm.TU.supercontig_1312.1, evm.TU.supercontig_132.10, evm.TU.supercontig_132.12, evm.TU.supercontig_132.14, evm.TU.supercontig_132.22, evm.TU.supercontig_132.23, evm.TU.supercontig_132.25, evm.TU.supercontig_132.28, evm.TU.supercontig_132.36, evm.TU.supercontig_132.51, evm.TU.supercontig_132.55, evm.TU.supercontig_132.62, evm.TU.supercontig_132.67, evm.TU.supercontig_132.69,
evm.TU.supercontig_132.7, evm.TU.supercontig_132.71, evm.TU.supercontig_132.72, evm.TU.supercontig_1329.1, evm.TU.supercontig_133.14, evm.TU.supercontig_133.24, evm.TU.supercontig_1337.2, evm.TU.supercontig_1337.3, evm.TU.supercontig_1339.1, evm.TU.supercontig_134.11, evm.TU.supercontig_134.13, evm.TU.supercontig_134.3, evm.TU.supercontig_134.4, evm.TU.supercontig_134.8, evm.TU.supercontig_1348.2, evm.TU.supercontig_135.12, evm.TU.supercontig_135.15, evm.TU.supercontig_135.33, evm.TU.supercontig_135.38, evm.TU.supercontig_135.45, evm.TU.supercontig_135.8, evm.TU.supercontig_1351.1, evm.TU.supercontig_1356.1, evm.TU.supercontig_136.1, evm.TU.supercontig_136.12,
evm.TU.supercontig_136.19, evm.TU.supercontig_136.2, evm.TU.supercontig_136.22, evm.TU.supercontig_136.24, evm.TU.supercontig_136.3, evm.TU.supercontig_136.32, evm.TU.supercontig_136.4, evm.TU.supercontig_136.44, evm.TU.supercontig_136.48, evm.TU.supercontig_136.5, evm.TU.supercontig_136.52, evm.TU.supercontig_136.54, evm.TU.supercontig_136.56, evm.TU.supercontig_136.60, evm.TU.supercontig_136.64, evm.TU.supercontig_136.66, evm.TU.supercontig_136.72, evm.TU.supercontig_136.76, evm.TU.supercontig_136.78, evm.TU.supercontig_136.85, evm.TU.supercontig_1360.1, evm.TU.supercontig_1361.1, evm.TU.supercontig_1364.2, evm.TU.supercontig_137.19, evm.TU.supercontig_137.22,
evm.TU.supercontig_137.27, evm.TU.supercontig_137.4, evm.TU.supercontig_137.9, evm.TU.supercontig_1379.1, evm.TU.supercontig_1379.5, evm.TU.supercontig_138.12, evm.TU.supercontig_138.13, evm.TU.supercontig_138.25, evm.TU.supercontig_138.32, evm.TU.supercontig_138.42, evm.TU.supercontig_138.45, evm.TU.supercontig_138.50, evm.TU.supercontig_1383.2, evm.TU.supercontig_139.1, evm.TU.supercontig_139.14, evm.TU.supercontig_139.18, evm.TU.supercontig_139.2, evm.TU.supercontig_139.22, evm.TU.supercontig_139.23, evm.TU.supercontig_139.24, evm.TU.supercontig_139.25, evm.TU.supercontig_139.31, evm.TU.supercontig_139.38, evm.TU.supercontig_139.39, evm.TU.supercontig_139.4,
evm.TU.supercontig_139.41, evm.TU.supercontig_139.43, evm.TU.supercontig_139.5, evm.TU.supercontig_139.6, evm.TU.supercontig_139.64, evm.TU.supercontig_139.67, evm.TU.supercontig_139.73, evm.TU.supercontig_139.74, evm.TU.supercontig_139.9, evm.TU.supercontig_1397.1, evm.TU.supercontig_1398.1, evm.TU.supercontig_14.1, evm.TU.supercontig_14.101, evm.TU.supercontig_14.102, evm.TU.supercontig_14.103, evm.TU.supercontig_14.104, evm.TU.supercontig_14.109, evm.TU.supercontig_14.11, evm.TU.supercontig_14.132, evm.TU.supercontig_14.133, evm.TU.supercontig_14.140, evm.TU.supercontig_14.142, evm.TU.supercontig_14.144, evm.TU.supercontig_14.148, evm.TU.supercontig_14.158,
evm.TU.supercontig_14.159, evm.TU.supercontig_14.163, evm.TU.supercontig_14.164, evm.TU.supercontig_14.165, evm.TU.supercontig_14.168, evm.TU.supercontig_14.170, evm.TU.supercontig_14.172, evm.TU.supercontig_14.173, evm.TU.supercontig_14.174, evm.TU.supercontig_14.179, evm.TU.supercontig_14.184, evm.TU.supercontig_14.185, evm.TU.supercontig_14.190, evm.TU.supercontig_14.193, evm.TU.supercontig_14.194, evm.TU.supercontig_14.195, evm.TU.supercontig_14.196, evm.TU.supercontig_14.197, evm.TU.supercontig_14.198, evm.TU.supercontig_14.199, evm.TU.supercontig_14.2, evm.TU.supercontig_14.208, evm.TU.supercontig_14.218, evm.TU.supercontig_14.219, evm.TU.supercontig_14.234,
evm.TU.supercontig_14.241, evm.TU.supercontig_14.246, evm.TU.supercontig_14.248, evm.TU.supercontig_14.249, evm.TU.supercontig_14.29, evm.TU.supercontig_14.32, evm.TU.supercontig_14.33, evm.TU.supercontig_14.36, evm.TU.supercontig_14.37, evm.TU.supercontig_14.39, evm.TU.supercontig_14.41, evm.TU.supercontig_14.46, evm.TU.supercontig_14.5, evm.TU.supercontig_14.56, evm.TU.supercontig_14.57, evm.TU.supercontig_14.59, evm.TU.supercontig_14.6, evm.TU.supercontig_14.64, evm.TU.supercontig_14.67, evm.TU.supercontig_14.74, evm.TU.supercontig_14.79, evm.TU.supercontig_14.85, evm.TU.supercontig_14.86, evm.TU.supercontig_14.88, evm.TU.supercontig_14.90,
evm.TU.supercontig_14.99, evm.TU.supercontig_140.11, evm.TU.supercontig_140.16, evm.TU.supercontig_140.32, evm.TU.supercontig_140.38, evm.TU.supercontig_140.4, evm.TU.supercontig_140.43, evm.TU.supercontig_140.5, evm.TU.supercontig_140.9, evm.TU.supercontig_141.17, evm.TU.supercontig_141.19, evm.TU.supercontig_141.5, evm.TU.supercontig_141.7, evm.TU.supercontig_142.17, evm.TU.supercontig_142.21, evm.TU.supercontig_142.3, evm.TU.supercontig_142.32, evm.TU.supercontig_142.35, evm.TU.supercontig_142.39, evm.TU.supercontig_142.41, evm.TU.supercontig_142.42, evm.TU.supercontig_142.45, evm.TU.supercontig_142.48, evm.TU.supercontig_142.5, evm.TU.supercontig_142.54,
evm.TU.supercontig_142.55, evm.TU.supercontig_142.56, evm.TU.supercontig_142.57, evm.TU.supercontig_1430.1, evm.TU.supercontig_144.10, evm.TU.supercontig_144.11, evm.TU.supercontig_144.26, evm.TU.supercontig_144.3, evm.TU.supercontig_144.8, evm.TU.supercontig_1440.1, evm.TU.supercontig_1440.2, evm.TU.supercontig_145.10, evm.TU.supercontig_145.11, evm.TU.supercontig_145.4, evm.TU.supercontig_145.6, evm.TU.supercontig_145.7, evm.TU.supercontig_1453.1, evm.TU.supercontig_146.17, evm.TU.supercontig_146.18, evm.TU.supercontig_146.19, evm.TU.supercontig_146.22, evm.TU.supercontig_146.23, evm.TU.supercontig_146.24, evm.TU.supercontig_146.25, evm.TU.supercontig_146.27,
evm.TU.supercontig_146.29, evm.TU.supercontig_146.31, evm.TU.supercontig_146.37, evm.TU.supercontig_146.4, evm.TU.supercontig_146.5, evm.TU.supercontig_146.60, evm.TU.supercontig_146.61, evm.TU.supercontig_146.69, evm.TU.supercontig_146.7, evm.TU.supercontig_146.72, evm.TU.supercontig_1461.1, evm.TU.supercontig_1461.3, evm.TU.supercontig_1465.1, evm.TU.supercontig_1466.1, evm.TU.supercontig_1469.1, evm.TU.supercontig_147.1, evm.TU.supercontig_147.14, evm.TU.supercontig_147.21, evm.TU.supercontig_1470.1, evm.TU.supercontig_1477.1, evm.TU.supercontig_148.13, evm.TU.supercontig_148.14, evm.TU.supercontig_148.16, evm.TU.supercontig_148.20, evm.TU.supercontig_148.21,
evm.TU.supercontig_148.23, evm.TU.supercontig_148.25, evm.TU.supercontig_148.29, evm.TU.supercontig_148.3, evm.TU.supercontig_148.30, evm.TU.supercontig_148.34, evm.TU.supercontig_148.42, evm.TU.supercontig_149.10, evm.TU.supercontig_149.14, evm.TU.supercontig_149.15, evm.TU.supercontig_149.16, evm.TU.supercontig_149.19, evm.TU.supercontig_149.2, evm.TU.supercontig_149.20, evm.TU.supercontig_149.9, evm.TU.supercontig_1498.1, evm.TU.supercontig_15.1, evm.TU.supercontig_15.10, evm.TU.supercontig_15.102, evm.TU.supercontig_15.103, evm.TU.supercontig_15.104, evm.TU.supercontig_15.110, evm.TU.supercontig_15.111, evm.TU.supercontig_15.112, evm.TU.supercontig_15.113,
evm.TU.supercontig_15.114, evm.TU.supercontig_15.115, evm.TU.supercontig_15.126, evm.TU.supercontig_15.127, evm.TU.supercontig_15.133, evm.TU.supercontig_15.134, evm.TU.supercontig_15.137, evm.TU.supercontig_15.146, evm.TU.supercontig_15.15, evm.TU.supercontig_15.150, evm.TU.supercontig_15.19, evm.TU.supercontig_15.20, evm.TU.supercontig_15.31, evm.TU.supercontig_15.38, evm.TU.supercontig_15.45, evm.TU.supercontig_15.46, evm.TU.supercontig_15.58, evm.TU.supercontig_15.6, evm.TU.supercontig_15.62, evm.TU.supercontig_15.63, evm.TU.supercontig_15.68, evm.TU.supercontig_15.75, evm.TU.supercontig_15.78, evm.TU.supercontig_15.84, evm.TU.supercontig_15.9,
evm.TU.supercontig_15.93, evm.TU.supercontig_15.96, evm.TU.supercontig_15.98, evm.TU.supercontig_150.10, evm.TU.supercontig_150.13, evm.TU.supercontig_150.14, evm.TU.supercontig_150.19, evm.TU.supercontig_150.26, evm.TU.supercontig_150.27, evm.TU.supercontig_150.29, evm.TU.supercontig_150.30, evm.TU.supercontig_150.32, evm.TU.supercontig_150.35, evm.TU.supercontig_150.4, evm.TU.supercontig_150.42, evm.TU.supercontig_150.50, evm.TU.supercontig_150.9, evm.TU.supercontig_1500.1, evm.TU.supercontig_151.13, evm.TU.supercontig_151.20, evm.TU.supercontig_151.24, evm.TU.supercontig_151.27, evm.TU.supercontig_151.3, evm.TU.supercontig_151.30, evm.TU.supercontig_151.38,
evm.TU.supercontig_151.4, evm.TU.supercontig_151.42, evm.TU.supercontig_151.46, evm.TU.supercontig_151.52, evm.TU.supercontig_151.53, evm.TU.supercontig_1512.3, evm.TU.supercontig_1513.1, evm.TU.supercontig_152.10, evm.TU.supercontig_152.18, evm.TU.supercontig_152.2, evm.TU.supercontig_152.21, evm.TU.supercontig_152.31, evm.TU.supercontig_152.33, evm.TU.supercontig_152.37, evm.TU.supercontig_152.38, evm.TU.supercontig_152.57, evm.TU.supercontig_152.59, evm.TU.supercontig_152.60, evm.TU.supercontig_152.65, evm.TU.supercontig_152.69, evm.TU.supercontig_152.70, evm.TU.supercontig_152.71, evm.TU.supercontig_153.12, evm.TU.supercontig_1539.2, evm.TU.supercontig_154.5,
evm.TU.supercontig_155.12, evm.TU.supercontig_155.13, evm.TU.supercontig_155.18, evm.TU.supercontig_155.21, evm.TU.supercontig_155.23, evm.TU.supercontig_155.27, evm.TU.supercontig_155.32, evm.TU.supercontig_155.8, evm.TU.supercontig_1556.1, evm.TU.supercontig_156.10, evm.TU.supercontig_156.2, evm.TU.supercontig_156.4, evm.TU.supercontig_156.5, evm.TU.supercontig_156.7, evm.TU.supercontig_157.15, evm.TU.supercontig_157.19, evm.TU.supercontig_157.25, evm.TU.supercontig_157.26, evm.TU.supercontig_157.27, evm.TU.supercontig_157.28, evm.TU.supercontig_157.32, evm.TU.supercontig_157.38, evm.TU.supercontig_157.40, evm.TU.supercontig_157.5, evm.TU.supercontig_157.52,
evm.TU.supercontig_157.56, evm.TU.supercontig_157.57, evm.TU.supercontig_157.59, evm.TU.supercontig_157.71, evm.TU.supercontig_157.8, evm.TU.supercontig_1571.2, evm.TU.supercontig_158.18, evm.TU.supercontig_158.2, evm.TU.supercontig_158.22, evm.TU.supercontig_158.23, evm.TU.supercontig_158.5, evm.TU.supercontig_158.6, evm.TU.supercontig_159.1, evm.TU.supercontig_159.10, evm.TU.supercontig_159.14, evm.TU.supercontig_159.25, evm.TU.supercontig_159.3, evm.TU.supercontig_159.31, evm.TU.supercontig_159.32, evm.TU.supercontig_159.5, evm.TU.supercontig_159.9, evm.TU.supercontig_1590.1, evm.TU.supercontig_1598.1, evm.TU.supercontig_16.107, evm.TU.supercontig_16.108,
evm.TU.supercontig_16.114, evm.TU.supercontig_16.127, evm.TU.supercontig_16.128, evm.TU.supercontig_16.13, evm.TU.supercontig_16.139, evm.TU.supercontig_16.153, evm.TU.supercontig_16.165, evm.TU.supercontig_16.177, evm.TU.supercontig_16.178, evm.TU.supercontig_16.180, evm.TU.supercontig_16.182, evm.TU.supercontig_16.188, evm.TU.supercontig_16.194, evm.TU.supercontig_16.199, evm.TU.supercontig_16.26, evm.TU.supercontig_16.34, evm.TU.supercontig_16.39, evm.TU.supercontig_16.4, evm.TU.supercontig_16.45, evm.TU.supercontig_16.49, evm.TU.supercontig_16.50, evm.TU.supercontig_16.56, evm.TU.supercontig_16.60, evm.TU.supercontig_16.79, evm.TU.supercontig_16.81,
evm.TU.supercontig_16.82, evm.TU.supercontig_16.90, evm.TU.supercontig_16.91, evm.TU.supercontig_16.96, evm.TU.supercontig_160.13, evm.TU.supercontig_160.15, evm.TU.supercontig_160.18, evm.TU.supercontig_160.24, evm.TU.supercontig_160.29, evm.TU.supercontig_160.31, evm.TU.supercontig_160.33, evm.TU.supercontig_160.4, evm.TU.supercontig_160.8, evm.TU.supercontig_160.9, evm.TU.supercontig_1601.1, evm.TU.supercontig_161.13, evm.TU.supercontig_161.15, evm.TU.supercontig_161.16, evm.TU.supercontig_161.17, evm.TU.supercontig_161.27, evm.TU.supercontig_161.32, evm.TU.supercontig_161.33, evm.TU.supercontig_161.4, evm.TU.supercontig_161.41, evm.TU.supercontig_161.42,
evm.TU.supercontig_161.5, evm.TU.supercontig_161.7, evm.TU.supercontig_162.18, evm.TU.supercontig_162.19, evm.TU.supercontig_162.20, evm.TU.supercontig_162.22, evm.TU.supercontig_162.23, evm.TU.supercontig_162.25, evm.TU.supercontig_162.29, evm.TU.supercontig_162.35, evm.TU.supercontig_162.48, evm.TU.supercontig_162.8, evm.TU.supercontig_163.1, evm.TU.supercontig_163.18, evm.TU.supercontig_163.21, evm.TU.supercontig_163.3, evm.TU.supercontig_163.32, evm.TU.supercontig_163.4, evm.TU.supercontig_163.9, evm.TU.supercontig_1630.1, evm.TU.supercontig_1633.1, evm.TU.supercontig_164.4, evm.TU.supercontig_1647.1, evm.TU.supercontig_165.1, evm.TU.supercontig_165.15,
evm.TU.supercontig_165.2, evm.TU.supercontig_165.28, evm.TU.supercontig_165.29, evm.TU.supercontig_165.30, evm.TU.supercontig_165.31, evm.TU.supercontig_165.33, evm.TU.supercontig_165.38, evm.TU.supercontig_165.40, evm.TU.supercontig_165.45, evm.TU.supercontig_165.47, evm.TU.supercontig_165.48, evm.TU.supercontig_165.51, evm.TU.supercontig_165.52, evm.TU.supercontig_165.53, evm.TU.supercontig_1652.2, evm.TU.supercontig_1652.3, evm.TU.supercontig_1653.1, evm.TU.supercontig_1655.2, evm.TU.supercontig_166.12, evm.TU.supercontig_166.14, evm.TU.supercontig_166.22, evm.TU.supercontig_166.25, evm.TU.supercontig_166.41, evm.TU.supercontig_166.42, evm.TU.supercontig_166.52,
evm.TU.supercontig_166.9, evm.TU.supercontig_1663.2, evm.TU.supercontig_1667.1, evm.TU.supercontig_167.12, evm.TU.supercontig_167.13, evm.TU.supercontig_167.2, evm.TU.supercontig_167.20, evm.TU.supercontig_1677.1, evm.TU.supercontig_168.18, evm.TU.supercontig_1683.1, evm.TU.supercontig_1688.1, evm.TU.supercontig_169.15, evm.TU.supercontig_169.16, evm.TU.supercontig_169.17, evm.TU.supercontig_169.21, evm.TU.supercontig_169.22, evm.TU.supercontig_169.25, evm.TU.supercontig_169.35, evm.TU.supercontig_169.36, evm.TU.supercontig_169.38, evm.TU.supercontig_169.42, evm.TU.supercontig_1691.1, evm.TU.supercontig_17.102, evm.TU.supercontig_17.103, evm.TU.supercontig_17.104,
evm.TU.supercontig_17.110, evm.TU.supercontig_17.12, evm.TU.supercontig_17.123, evm.TU.supercontig_17.139, evm.TU.supercontig_17.14, evm.TU.supercontig_17.143, evm.TU.supercontig_17.156, evm.TU.supercontig_17.158, evm.TU.supercontig_17.16, evm.TU.supercontig_17.162, evm.TU.supercontig_17.163, evm.TU.supercontig_17.167, evm.TU.supercontig_17.174, evm.TU.supercontig_17.175, evm.TU.supercontig_17.176, evm.TU.supercontig_17.177, evm.TU.supercontig_17.181, evm.TU.supercontig_17.187, evm.TU.supercontig_17.190, evm.TU.supercontig_17.191, evm.TU.supercontig_17.197, evm.TU.supercontig_17.198, evm.TU.supercontig_17.2, evm.TU.supercontig_17.207, evm.TU.supercontig_17.21,
evm.TU.supercontig_17.210, evm.TU.supercontig_17.214, evm.TU.supercontig_17.225, evm.TU.supercontig_17.228, evm.TU.supercontig_17.238, evm.TU.supercontig_17.29, evm.TU.supercontig_17.4, evm.TU.supercontig_17.43, evm.TU.supercontig_17.5, evm.TU.supercontig_17.59, evm.TU.supercontig_17.60, evm.TU.supercontig_17.61, evm.TU.supercontig_17.62, evm.TU.supercontig_17.69, evm.TU.supercontig_17.7, evm.TU.supercontig_17.70, evm.TU.supercontig_17.71, evm.TU.supercontig_17.79, evm.TU.supercontig_17.80, evm.TU.supercontig_17.81, evm.TU.supercontig_17.85, evm.TU.supercontig_17.98, evm.TU.supercontig_170.11, evm.TU.supercontig_170.14, evm.TU.supercontig_170.2,
evm.TU.supercontig_170.24, evm.TU.supercontig_170.31, evm.TU.supercontig_170.33, evm.TU.supercontig_170.38, evm.TU.supercontig_170.39, evm.TU.supercontig_170.4, evm.TU.supercontig_170.40, evm.TU.supercontig_170.41, evm.TU.supercontig_170.42, evm.TU.supercontig_170.44, evm.TU.supercontig_170.48, evm.TU.supercontig_170.49, evm.TU.supercontig_170.5, evm.TU.supercontig_170.55, evm.TU.supercontig_170.57, evm.TU.supercontig_170.58, evm.TU.supercontig_171.10, evm.TU.supercontig_171.12, evm.TU.supercontig_171.13, evm.TU.supercontig_171.21, evm.TU.supercontig_171.25, evm.TU.supercontig_171.31, evm.TU.supercontig_171.33, evm.TU.supercontig_171.5, evm.TU.supercontig_171.7,
evm.TU.supercontig_1715.1, evm.TU.supercontig_1718.3, evm.TU.supercontig_172.12, evm.TU.supercontig_173.11, evm.TU.supercontig_173.12, evm.TU.supercontig_173.16, evm.TU.supercontig_173.17, evm.TU.supercontig_173.2, evm.TU.supercontig_173.43, evm.TU.supercontig_173.45, evm.TU.supercontig_173.49, evm.TU.supercontig_173.6, evm.TU.supercontig_173.7, evm.TU.supercontig_174.12, evm.TU.supercontig_174.13, evm.TU.supercontig_174.14, evm.TU.supercontig_174.2, evm.TU.supercontig_1741.1, evm.TU.supercontig_1742.1, evm.TU.supercontig_175.10, evm.TU.supercontig_175.15, evm.TU.supercontig_175.2, evm.TU.supercontig_175.24, evm.TU.supercontig_175.25, evm.TU.supercontig_175.26,
evm.TU.supercontig_175.27, evm.TU.supercontig_175.5, evm.TU.supercontig_1758.1, evm.TU.supercontig_176.17, evm.TU.supercontig_176.25, evm.TU.supercontig_176.28, evm.TU.supercontig_177.10, evm.TU.supercontig_177.11, evm.TU.supercontig_177.14, evm.TU.supercontig_177.18, evm.TU.supercontig_177.21, evm.TU.supercontig_177.22, evm.TU.supercontig_177.9, evm.TU.supercontig_1772.1, evm.TU.supercontig_1773.1, evm.TU.supercontig_178.10, evm.TU.supercontig_178.2, evm.TU.supercontig_178.20, evm.TU.supercontig_178.33, evm.TU.supercontig_178.34, evm.TU.supercontig_178.8, evm.TU.supercontig_1785.1, evm.TU.supercontig_179.10, evm.TU.supercontig_179.26, evm.TU.supercontig_179.27,
evm.TU.supercontig_179.33, evm.TU.supercontig_179.45, evm.TU.supercontig_179.49, evm.TU.supercontig_179.50, evm.TU.supercontig_18.102, evm.TU.supercontig_18.104, evm.TU.supercontig_18.105, evm.TU.supercontig_18.109, evm.TU.supercontig_18.114, evm.TU.supercontig_18.116, evm.TU.supercontig_18.117, evm.TU.supercontig_18.120, evm.TU.supercontig_18.122, evm.TU.supercontig_18.130, evm.TU.supercontig_18.139, evm.TU.supercontig_18.143, evm.TU.supercontig_18.146, evm.TU.supercontig_18.15, evm.TU.supercontig_18.150, evm.TU.supercontig_18.154, evm.TU.supercontig_18.156, evm.TU.supercontig_18.157, evm.TU.supercontig_18.158, evm.TU.supercontig_18.164, evm.TU.supercontig_18.167,
evm.TU.supercontig_18.172, evm.TU.supercontig_18.175, evm.TU.supercontig_18.179, evm.TU.supercontig_18.195, evm.TU.supercontig_18.196, evm.TU.supercontig_18.214, evm.TU.supercontig_18.22, evm.TU.supercontig_18.221, evm.TU.supercontig_18.222, evm.TU.supercontig_18.226, evm.TU.supercontig_18.230, evm.TU.supercontig_18.232, evm.TU.supercontig_18.236, evm.TU.supercontig_18.238, evm.TU.supercontig_18.24, evm.TU.supercontig_18.240, evm.TU.supercontig_18.242, evm.TU.supercontig_18.245, evm.TU.supercontig_18.247, evm.TU.supercontig_18.252, evm.TU.supercontig_18.4, evm.TU.supercontig_18.46, evm.TU.supercontig_18.47, evm.TU.supercontig_18.49, evm.TU.supercontig_18.7,
evm.TU.supercontig_18.73, evm.TU.supercontig_18.77, evm.TU.supercontig_18.80, evm.TU.supercontig_18.82, evm.TU.supercontig_18.89, evm.TU.supercontig_18.94, evm.TU.supercontig_180.13, evm.TU.supercontig_180.14, evm.TU.supercontig_180.17, evm.TU.supercontig_180.18, evm.TU.supercontig_180.24, evm.TU.supercontig_180.7, evm.TU.supercontig_181.14, evm.TU.supercontig_181.20, evm.TU.supercontig_182.12, evm.TU.supercontig_182.15, evm.TU.supercontig_182.16, evm.TU.supercontig_182.20, evm.TU.supercontig_182.21, evm.TU.supercontig_182.22, evm.TU.supercontig_182.23, evm.TU.supercontig_182.26, evm.TU.supercontig_182.27, evm.TU.supercontig_182.28, evm.TU.supercontig_182.4,
evm.TU.supercontig_182.5, evm.TU.supercontig_183.15, evm.TU.supercontig_183.31, evm.TU.supercontig_183.32, evm.TU.supercontig_183.7, evm.TU.supercontig_1831.1, evm.TU.supercontig_1833.1, evm.TU.supercontig_1833.2, evm.TU.supercontig_1834.1, evm.TU.supercontig_184.12, evm.TU.supercontig_184.15, evm.TU.supercontig_184.17, evm.TU.supercontig_184.27, evm.TU.supercontig_184.28, evm.TU.supercontig_184.3, evm.TU.supercontig_184.34, evm.TU.supercontig_184.5, evm.TU.supercontig_1868.3, evm.TU.supercontig_187.11, evm.TU.supercontig_187.12, evm.TU.supercontig_187.19, evm.TU.supercontig_187.27, evm.TU.supercontig_187.6, evm.TU.supercontig_187.9, evm.TU.supercontig_188.14,
evm.TU.supercontig_188.18, evm.TU.supercontig_188.19, evm.TU.supercontig_188.24, evm.TU.supercontig_188.29, evm.TU.supercontig_188.3, evm.TU.supercontig_188.30, evm.TU.supercontig_189.10, evm.TU.supercontig_189.26, evm.TU.supercontig_189.32, evm.TU.supercontig_189.36, evm.TU.supercontig_189.5, evm.TU.supercontig_189.6, evm.TU.supercontig_189.9, evm.TU.supercontig_1893.1, evm.TU.supercontig_19.107, evm.TU.supercontig_19.116, evm.TU.supercontig_19.118, evm.TU.supercontig_19.124, evm.TU.supercontig_19.129, evm.TU.supercontig_19.133, evm.TU.supercontig_19.134, evm.TU.supercontig_19.14, evm.TU.supercontig_19.142, evm.TU.supercontig_19.149, evm.TU.supercontig_19.152,
evm.TU.supercontig_19.158, evm.TU.supercontig_19.159, evm.TU.supercontig_19.16, evm.TU.supercontig_19.165, evm.TU.supercontig_19.167, evm.TU.supercontig_19.172, evm.TU.supercontig_19.174, evm.TU.supercontig_19.180, evm.TU.supercontig_19.197, evm.TU.supercontig_19.209, evm.TU.supercontig_19.216, evm.TU.supercontig_19.220, evm.TU.supercontig_19.222, evm.TU.supercontig_19.226, evm.TU.supercontig_19.227, evm.TU.supercontig_19.229, evm.TU.supercontig_19.242, evm.TU.supercontig_19.244, evm.TU.supercontig_19.247, evm.TU.supercontig_19.25, evm.TU.supercontig_19.258, evm.TU.supercontig_19.262, evm.TU.supercontig_19.267, evm.TU.supercontig_19.270, evm.TU.supercontig_19.272,
evm.TU.supercontig_19.282, evm.TU.supercontig_19.284, evm.TU.supercontig_19.29, evm.TU.supercontig_19.31, evm.TU.supercontig_19.36, evm.TU.supercontig_19.41, evm.TU.supercontig_19.46, evm.TU.supercontig_19.5, evm.TU.supercontig_19.54, evm.TU.supercontig_19.56, evm.TU.supercontig_19.59, evm.TU.supercontig_19.60, evm.TU.supercontig_19.63, evm.TU.supercontig_19.68, evm.TU.supercontig_19.7, evm.TU.supercontig_19.70, evm.TU.supercontig_19.76, evm.TU.supercontig_19.79, evm.TU.supercontig_19.84, evm.TU.supercontig_19.89, evm.TU.supercontig_19.9, evm.TU.supercontig_19.94, evm.TU.supercontig_190.14, evm.TU.supercontig_190.2, evm.TU.supercontig_190.27,
evm.TU.supercontig_190.35, evm.TU.supercontig_190.36, evm.TU.supercontig_190.8, evm.TU.supercontig_190.9, evm.TU.supercontig_191.15, evm.TU.supercontig_191.6, evm.TU.supercontig_191.8, evm.TU.supercontig_1914.1, evm.TU.supercontig_192.10, evm.TU.supercontig_192.12, evm.TU.supercontig_192.2, evm.TU.supercontig_192.3, evm.TU.supercontig_1925.2, evm.TU.supercontig_1926.1, evm.TU.supercontig_193.13, evm.TU.supercontig_193.14, evm.TU.supercontig_193.20, evm.TU.supercontig_193.4, evm.TU.supercontig_193.8, evm.TU.supercontig_1936.1, evm.TU.supercontig_194.10, evm.TU.supercontig_194.12, evm.TU.supercontig_194.13, evm.TU.supercontig_194.17, evm.TU.supercontig_194.5,
evm.TU.supercontig_194.8, evm.TU.supercontig_194.9, evm.TU.supercontig_1944.2, evm.TU.supercontig_195.1, evm.TU.supercontig_195.16, evm.TU.supercontig_195.17, evm.TU.supercontig_195.37, evm.TU.supercontig_195.40, evm.TU.supercontig_195.41, evm.TU.supercontig_195.8, evm.TU.supercontig_1950.3, evm.TU.supercontig_1954.1, evm.TU.supercontig_196.13, evm.TU.supercontig_196.18, evm.TU.supercontig_196.2, evm.TU.supercontig_197.16, evm.TU.supercontig_197.18, evm.TU.supercontig_197.2, evm.TU.supercontig_197.23, evm.TU.supercontig_197.24, evm.TU.supercontig_197.25, evm.TU.supercontig_1971.1, evm.TU.supercontig_1973.3, evm.TU.supercontig_198.10, evm.TU.supercontig_198.12,
evm.TU.supercontig_198.16, evm.TU.supercontig_198.19, evm.TU.supercontig_198.2, evm.TU.supercontig_198.34, evm.TU.supercontig_198.35, evm.TU.supercontig_198.40, evm.TU.supercontig_198.41, evm.TU.supercontig_198.42, evm.TU.supercontig_198.7, evm.TU.supercontig_198.9, evm.TU.supercontig_199.13, evm.TU.supercontig_199.19, evm.TU.supercontig_199.2, evm.TU.supercontig_199.22, evm.TU.supercontig_199.7, evm.TU.supercontig_2.105, evm.TU.supercontig_2.107, evm.TU.supercontig_2.110, evm.TU.supercontig_2.117, evm.TU.supercontig_2.120, evm.TU.supercontig_2.121, evm.TU.supercontig_2.124, evm.TU.supercontig_2.125, evm.TU.supercontig_2.127, evm.TU.supercontig_2.128,
evm.TU.supercontig_2.136, evm.TU.supercontig_2.143, evm.TU.supercontig_2.144, evm.TU.supercontig_2.157, evm.TU.supercontig_2.16, evm.TU.supercontig_2.160, evm.TU.supercontig_2.161, evm.TU.supercontig_2.167, evm.TU.supercontig_2.169, evm.TU.supercontig_2.172, evm.TU.supercontig_2.175, evm.TU.supercontig_2.182, evm.TU.supercontig_2.196, evm.TU.supercontig_2.197, evm.TU.supercontig_2.204, evm.TU.supercontig_2.209, evm.TU.supercontig_2.22, evm.TU.supercontig_2.224, evm.TU.supercontig_2.226, evm.TU.supercontig_2.227, evm.TU.supercontig_2.232, evm.TU.supercontig_2.233, evm.TU.supercontig_2.24, evm.TU.supercontig_2.240, evm.TU.supercontig_2.241,
evm.TU.supercontig_2.249, evm.TU.supercontig_2.255, evm.TU.supercontig_2.257, evm.TU.supercontig_2.258, evm.TU.supercontig_2.26, evm.TU.supercontig_2.260, evm.TU.supercontig_2.261, evm.TU.supercontig_2.262, evm.TU.supercontig_2.265, evm.TU.supercontig_2.266, evm.TU.supercontig_2.274, evm.TU.supercontig_2.276, evm.TU.supercontig_2.277, evm.TU.supercontig_2.29, evm.TU.supercontig_2.293, evm.TU.supercontig_2.295, evm.TU.supercontig_2.299, evm.TU.supercontig_2.301, evm.TU.supercontig_2.305, evm.TU.supercontig_2.308, evm.TU.supercontig_2.31, evm.TU.supercontig_2.316, evm.TU.supercontig_2.319, evm.TU.supercontig_2.322, evm.TU.supercontig_2.324,
evm.TU.supercontig_2.327, evm.TU.supercontig_2.34, evm.TU.supercontig_2.340, evm.TU.supercontig_2.341, evm.TU.supercontig_2.345, evm.TU.supercontig_2.349, evm.TU.supercontig_2.355, evm.TU.supercontig_2.360, evm.TU.supercontig_2.361, evm.TU.supercontig_2.372, evm.TU.supercontig_2.384, evm.TU.supercontig_2.386, evm.TU.supercontig_2.387, evm.TU.supercontig_2.388, evm.TU.supercontig_2.389, evm.TU.supercontig_2.391, evm.TU.supercontig_2.392, evm.TU.supercontig_2.406, evm.TU.supercontig_2.407, evm.TU.supercontig_2.409, evm.TU.supercontig_2.426, evm.TU.supercontig_2.428, evm.TU.supercontig_2.430, evm.TU.supercontig_2.440, evm.TU.supercontig_2.47,
evm.TU.supercontig_2.5, evm.TU.supercontig_2.54, evm.TU.supercontig_2.58, evm.TU.supercontig_2.63, evm.TU.supercontig_2.82, evm.TU.supercontig_2.88, evm.TU.supercontig_2.89, evm.TU.supercontig_2.93, evm.TU.supercontig_2.95, evm.TU.supercontig_2.96, evm.TU.supercontig_2.98, evm.TU.supercontig_20.1, evm.TU.supercontig_20.101, evm.TU.supercontig_20.102, evm.TU.supercontig_20.112, evm.TU.supercontig_20.120, evm.TU.supercontig_20.125, evm.TU.supercontig_20.138, evm.TU.supercontig_20.148, evm.TU.supercontig_20.158, evm.TU.supercontig_20.161, evm.TU.supercontig_20.162, evm.TU.supercontig_20.163, evm.TU.supercontig_20.166, evm.TU.supercontig_20.167,
evm.TU.supercontig_20.18, evm.TU.supercontig_20.185, evm.TU.supercontig_20.187, evm.TU.supercontig_20.188, evm.TU.supercontig_20.195, evm.TU.supercontig_20.217, evm.TU.supercontig_20.220, evm.TU.supercontig_20.223, evm.TU.supercontig_20.233, evm.TU.supercontig_20.42, evm.TU.supercontig_20.5, evm.TU.supercontig_20.50, evm.TU.supercontig_20.57, evm.TU.supercontig_20.61, evm.TU.supercontig_20.64, evm.TU.supercontig_20.68, evm.TU.supercontig_20.7, evm.TU.supercontig_20.72, evm.TU.supercontig_20.89, evm.TU.supercontig_20.92, evm.TU.supercontig_20.98, evm.TU.supercontig_200.10, evm.TU.supercontig_200.12, evm.TU.supercontig_200.13, evm.TU.supercontig_200.4
